One subsystem of Path2Models BMID000000141258, a genome-scale metabolic model of Ustilago maydis (strain 521 / FGSC 9021): 1 reaction and 1 gene.
The model assigns no subsystems; reactions are grouped by the KEGG pathway of their KEGG reaction, so a group may be only a fragment of its pathway. Arrows are two-way because the pipeline did not curate directions.

1. Urea amidohydrolase, EC 3.5.1.5
   2 H(+) + urea + H2O <=> CO(2) + 2 NH4(+)  (intracellular)
   Genes: UM06045_1

Subsystem: Atrazine degradation